EMBL GEMs Flavobacterium marinum CGMCC 1 10825: Inorganic Ion Transport and Metabolism
Organism: Flavobacterium marinum CGMCC 1 10825
31 reactions and 18 genes.
The model file names no subsystems; reactions are grouped by the subsystem or pathway that their identifiers have in BiGG, VMH, KEGG or MetaCyc, so a group may be only a fragment of its pathway.

reaction | equation | compartment | EC | gene rule | PMID
ASR: Arsenate reductase | Arsenate + 2 Reduced glutathione => Arsenite + Oxidized glutathione + H2O | cytosol | 1.20.4.1 | WP_091101765.1 | -
CAt6pp: Calcium / sodium antiporter (1:1) | Calcium [cytosol] + Sodium [periplasm] <=> Sodium [cytosol] + Calcium [periplasm] | several | - | - | -
CLt3_2pp: Chloride transport out via proton antiport (2:1) (periplasm) | H+ [cytosol] + 2 Chloride [periplasm] => 2 Chloride [cytosol] + H+ [periplasm] | several | - | WP_091096686.1 | -
CU1Opp: Cuprous Oxidase (Cu+1) | 4 Cu+ + 4 H+ + O2 => 4 Cu2+ + 2 H2O | periplasm | 1.16.3 | WP_091097067.1 or WP_091098863.1 | -
CU2tpp: Copper transport in via permease (no H+) | Cu2+ [periplasm] => Cu2+ [cytosol] | several | - | WP_091101058.1 | -
CU2abcpp: Copper (Cu+2) ABC transporter (periplasm) | ATP [cytosol] + Cu2+ [cytosol] + H2O [cytosol] => ADP [cytosol] + H+ [cytosol] + Phosphate [cytosol] + Cu2+ [periplasm] | several | 3.6.3.4 | WP_091099869.1 | -
FEENTERabcpp: Fe-enterobactin transport via ABC system (periplasm) | ATP [cytosol] + H2O [cytosol] + Fe-enterobactin [periplasm] => ADP [cytosol] + Fe-enterobactin [cytosol] + H+ [cytosol] + Phosphate [cytosol] | several | 3.6.3.34 | - | -
FEENTERR2: Fe-enterobactin reduction (Fe(III)-unloading) | 2 Fe-enterobactin + Reduced FMN => 2 Enterochelin + 2 Fe2+ + FMN + 2 H+ | cytosol | - | - | -
FE2t3pp: Iron (Fe+2) transport out via proton antiport (periplasm) | Fe2+ [cytosol] + H+ [periplasm] => H+ [cytosol] + Fe2+ [periplasm] | several | - | WP_091095561.1 | -
FE2abcpp: Iron (II) transport via ABC system (periplasm) | ATP [cytosol] + H2O [cytosol] + Fe2+ [periplasm] => ADP [cytosol] + Fe2+ [cytosol] + H+ [cytosol] + Phosphate [cytosol] | several | - | WP_091095878.1 or WP_091102578.1 | -
FE2tpp: Iron (+2) transport in via permease (no H+) | Fe2+ [periplasm] => Fe2+ [cytosol] | several | - | WP_091101058.1 | -
FEROpp: Ferroxidase | 4 Fe2+ + 4 H+ + O2 => 4 Fe3+ + 2 H2O | periplasm | 1.16.3.1 | WP_091097067.1 or WP_091098863.1 | -
FEENTERtex: Enterochelin transport (secretion periplasm) | Enterochelin [periplasm] + H+ [periplasm] => H+ [cytosol] + Enterochelin [extracellular space] | several | - | WP_091098299.1 | -
Kt2pp: Potassium transport in via proton symport (periplasm) | H+ [periplasm] + Potassium [periplasm] => H+ [cytosol] + Potassium [cytosol] | several | - | WP_091095805.1 or WP_091096769.1 | -
MG2uabcpp: Magnesium (Mg+2) ABC transporter (ubtake, periplasm) | ATP [cytosol] + H2O [cytosol] + Magnesium [periplasm] => ADP [cytosol] + H+ [cytosol] + Magnesium [cytosol] + Phosphate [cytosol] | several | 3.6.3.2 | WP_091102958.1 | -
NAt3pp: Sodium transport out via proton antiport (cytoplasm to periplasm) | Sodium [cytosol] + H+ [periplasm] => H+ [cytosol] + Sodium [periplasm] | several | - | WP_091101820.1 or WP_091102797.1 | -
NH4tpp: Ammonia reversible transport (periplasm) | Ammonium [periplasm] <=> Ammonium [cytosol] | several | - | none (spontaneous) | -
NI2t3pp: Nickle (Ni+2) transport out via proton antiport (periplasm) | Nickel [cytosol] + H+ [periplasm] => H+ [cytosol] + Nickel [periplasm] | several | - | WP_091095561.1 or WP_091099730.1 | -
NO2t2rpp: Nitrite transport in via proton symport, reversible (periplasm) | H+ [periplasm] + Nitrite [periplasm] <=> H+ [cytosol] + Nitrite [cytosol] | several | - | - | -
O2tpp: O2 transport via diffusion (periplasm) | O2 [periplasm] <=> O2 [cytosol] | several | - | none (spontaneous) | -
PIt2rpp: Phosphate reversible transport via symport (periplasm) | H+ [periplasm] + Phosphate [periplasm] <=> H+ [cytosol] + Phosphate [cytosol] | several | - | WP_091097509.1 | -
SO4t2pp: Sulfate transport in via proton symport (periplasm to cytoplasm) | H+ [periplasm] + Sulfate [periplasm] => H+ [cytosol] + Sulfate [cytosol] | several | - | - | -
CD2t3pp: Cadmium (Cd+2) transport out via proton antiport (periplasm) | Cadmium [cytosol] + H+ [periplasm] => H+ [cytosol] + Cadmium [periplasm] | several | - | WP_091095561.1 or WP_091099730.1 | -
CD2tpp: Cadmium (+2) transport in via permease (no H+) | Cadmium [periplasm] => Cadmium [cytosol] | several | - | WP_091101058.1 | -
COBALT2t3pp: Cobalt (Co+2) transport out via proton antiport (periplasm) | Co2+ [cytosol] + H+ [periplasm] => H+ [cytosol] + Co2+ [periplasm] | several | - | WP_091095561.1 or WP_091099730.1 | -
COBALT2tpp: Cobalt transport in via permease (no H+) | Co2+ [periplasm] => Co2+ [cytosol] | several | - | WP_091101058.1 | -
MN2t3pp: Manganese (Mn+2) transport out via proton antiport (periplasm) | Mn2+ [cytosol] + H+ [periplasm] => H+ [cytosol] + Mn2+ [periplasm] | several | - | WP_091095561.1 or WP_091099730.1 | -
MN2tpp: Manganese transport in via permease (no H+) | Mn2+ [periplasm] => Mn2+ [cytosol] | several | - | WP_091101058.1 | -
ZN2abcpp: Zinc (Zn+2) ABC transporter, efflux (periplasm) | ATP [cytosol] + H2O [cytosol] + Zinc [cytosol] => ADP [cytosol] + H+ [cytosol] + Phosphate [cytosol] + Zinc [periplasm] | several | 3.6.3.5 | WP_091097043.1 | -
ZN2tpp: Zinc transport in via permease (no H+) | Zinc [periplasm] => Zinc [cytosol] | several | - | WP_091101058.1 | -
ZN2t3pp: Zinc (Zn+2) transport out via proton antiport (periplasm) | Zinc [cytosol] + H+ [periplasm] => H+ [cytosol] + Zinc [periplasm] | several | - | WP_091095561.1 or WP_091099730.1 | -

Genes: WP_091101765.1, WP_091095561.1, WP_091099730.1, WP_091101058.1, WP_091096686.1, WP_091097067.1, WP_091098863.1, WP_091099869.1, WP_091095878.1, WP_091102578.1, WP_091098299.1, WP_091095805.1, WP_091096769.1, WP_091102958.1, WP_091101820.1, WP_091102797.1, WP_091097509.1, WP_091097043.1